Ubiquinone biosynthesis in Carpinus fangiana

Class: Cofactor biosynthesis. Proteins placed by automatic annotation (unreviewed entries).

Member: 2-methoxy-6-polyprenyl-1,4-benzoquinol methylase (EC 2.1.1.201). Genes: COQ5 (FH972_007575, A0A5N6QVW4)
  a 2-methoxy-6-(all-trans-polyprenyl)benzene-1,4-diol + S-adenosyl-L-methionine = a 5-methoxy-2-methyl-3-(all-trans-polyprenyl)benzene-1,4-diol + S-adenosyl-L-homocysteine + H(+) [RHEA:28286]
Member: 3-demethylubiquinol 3-O-methyltransferase (EC 2.1.1.64); polyprenyldihydroxybenzoate methyltransferase (EC 2.1.1.114). Genes: COQ3 (FH972_021202, A0A5N6KP82)
  a 3-demethylubiquinol + S-adenosyl-L-methionine = a ubiquinol + S-adenosyl-L-homocysteine + H(+) [RHEA:44380]
  a 3-demethylubiquinone + S-adenosyl-L-methionine = a ubiquinone + S-adenosyl-L-homocysteine [RHEA:81215]
  a 3,4-dihydroxy-5-(all-trans-polyprenyl)benzoate + S-adenosyl-L-methionine = a 4-hydroxy-3-methoxy-5-(all-trans-polyprenyl)benzoate + S-adenosyl-L-homocysteine + H(+) [RHEA:44452]
Member: 4-hydroxybenzoate polyprenyltransferase (EC 2.5.1.39). Genes: FH972_026363 (A0A5N6L447), FH972_008732 (A0A5N6QZK4)
  an all-trans-polyprenyl diphosphate + 4-hydroxybenzoate = a 4-hydroxy-3-(all-trans-polyprenyl)benzoate + diphosphate [RHEA:44504]
Member: 4-hydroxy-3-methoxy-5-polyprenylbenzoate decarboxylase (EC 4.1.1.130). Genes: FH972_024002 (A0A5N6KZ93), FH972_008867 (A0A5N6QZZ8)
  a 4-hydroxy-3-methoxy-5-(all-trans-polyprenyl)benzoate + H(+) = a 2-methoxy-6-(all-trans-polyprenyl)phenol + CO2 [RHEA:81179]
Member: 2-methoxy-6-polyprenylphenol 4-hydroxylase (EC 1.14.15.46); 4-hydroxy-3-polyprenylbenzoate 5-hydroxylase (EC 1.14.15.45). Genes: COQ6 (FH972_026283, A0A5N6L3I1)
  a 2-methoxy-6-(all-trans-polyprenyl)phenol + 2 reduced [2Fe-2S]-[ferredoxin] + O2 + 2 H(+) = a 2-methoxy-6-(all-trans-polyprenyl)benzene-1,4-diol + 2 oxidized [2Fe-2S]-[ferredoxin] + H2O [RHEA:81183]
  a 4-hydroxy-3-(all-trans-polyprenyl)benzoate + 2 reduced [2Fe-2S]-[ferredoxin] + O2 + 2 H(+) = a 3,4-dihydroxy-5-(all-trans-polyprenyl)benzoate + 2 oxidized [2Fe-2S]-[ferredoxin] + H2O [RHEA:81195]
Other members. Genes: FH972_002966 (A0A5N6QIX6)
